Tyrosine metabolism in Burkholderia mallei ATCC 23344
Subsystem of EMBL GEMs Burkholderia mallei ATCC 23344, a genome-scale metabolic model of Burkholderia mallei ATCC 23344. It holds 6 reactions and 9 genes.
The model file names no subsystems; reactions are grouped by the subsystem or pathway that their identifiers have in BiGG, VMH, KEGG or MetaCyc, so a group may be only a fragment of its pathway.

1. 4 Hydroxyphenylpyruvateoxygen oxidoreductase, EC 1.13.11.27
   3-(4-Hydroxyphenyl)pyruvate + O2 => CO2 + Homogentisate  (cytosol)
   Genes: YP_104120.1

2. Homogentisateoxygen 1 2 oxidoreductase  decyclizing, EC 1.13.11.5
   O2 + Homogentisate => H+ + 4 Maleylacetoacetate  (cytosol)
   Genes: YP_103636.1

3. Maleylacetoacetate isomerase, EC 5.2.1.2
   4 Maleylacetoacetate => 4 Fumarylacetoacetate  (cytosol)
   Genes: YP_103408.1 or YP_104612.1

4. Fumarylacetoacetase, EC 3.7.1.2
   H2O + 4 Fumarylacetoacetate => Acetoacetate + Fumarate + H+  (cytosol)
   Genes: YP_103635.1

5. 2-hydroxyhepta-2,4-diene-1,7-dioate isomerase
   2-Hydroxyhepta-2-4-dienedioate <=> 2-Oxohept-3-ene-1,7-dioate  (cytosol)
   Genes: YP_105395.1 or YP_105794.1 or YP_105795.1

6. 2-oxo-hept-3-ene-1,7-dioate hydratase, EC 4.2.1.-
   H2O + 2-Oxohept-3-ene-1,7-dioate => 2,4-Dihydroxyhept-2-enedioate  (cytosol)
   Genes: YP_105790.1

Genes: YP_104120.1, YP_103635.1, YP_103636.1, YP_105395.1, YP_105794.1, YP_105795.1, YP_103408.1, YP_104612.1, YP_105790.1